Pyruvate metabolism in Acidobacterium capsulatum ATCC 51196
Subsystem of AGORA2 Acidobacterium capsulatum ATCC 51196, a genome-scale metabolic model of Acidobacterium capsulatum ATCC 51196, version 2.01. It holds 11 reactions and 18 genes.

1. aldehyde dehydrogenase (aminoacetaldehyde, nad[c]) (AACGLYDH), EC 1.2.1.3
   Aminoacetaldehyde + H2O + NAD+ <-> Glycine + 2 H+ + NADH  (cytosol)
   Genes: ACP_RS16660
   MetaNetX MNXR27865

2. Acetyl-CoA:carbon-dioxide ligase (ADP-forming) (ACCOACL), EC 6.4.1.2
   Acetyl-CoA + Carboxybiotin-carboxyl-carrier protein -> Holocarboxylase (biotin covalent bound to Lys residue of apoC) + Malonyl-CoA  (cytosol)
   Genes: (ACP_RS08680 or ACP_RS10785) and (ACP_RS11715 or ACP_RS08680)
   MetaNetX MNXR48676

3. 2-Oxogluterate synthase (AKGS), EC 1.2.4.2, 1.8.1.4, 2.3.1.61
   CO2 + NADH + Succinyl-CoA -> 2-Oxoglutarate + CoA + NAD+  (cytosol)
   Genes: ACP_RS00260
   MetaNetX MNXR595

4. alcohol dehydrogenase (glycerol) (ALCD19), EC 1.1.1.1
   D-Glyceraldehyde + H+ + NADH <-> Glycerol + NAD+  (cytosol)
   Genes: ACP_RS16720 or ACP_RS01010 or ACP_RS07090 or ACP_RS08465 or ACP_RS15675
   MetaNetX MNXR68334

5. Lactaldehyde Dehydrogenase (LCADi), EC 1.2.1.22
   H2O + (S)-lactaldehyde + NAD+ -> 2 H+ + L-lactate + NADH  (cytosol)
   Genes: ACP_RS08095 or (ACP_RS02700 and ACP_RS02700)
   Rhea 14280; KEGG R01446; MetaNetX MNXR101018

6. Pyruvate-flavodoxin oxidoreductase (EC 1.2.7.-) (POR4), EC 1.2.7.1
   Acetyl-CoA + CO2 + Reduced ferredoxin <-> CoA + Oxidized ferredoxin + H+ + Pyruvate  (cytosol)
   Genes: ACP_RS12795
   MetaNetX MNXR84837

7. pyruvate oxidase (POX), EC 1.2.2.2
   H2O + Pyruvate + Ubiquinone-8 -> Acetate + CO2 + Ubiquinol-8  (cytosol)
   Genes: ACP_RS14665
   MetaNetX MNXR55841

8. acetate kinase (ACKr), EC 2.7.2.1
   Acetate + ATP <-> Acetyl phosphate + ADP  (cytosol)
   Genes: ACP_RS10635
   MetaNetX MNXR390

9. acylphosphatase (2) (ACYP_2), EC 3.6.1.7
   Acetyl phosphate + H2O -> Acetate + H+ + phosphate  (cytosol)
   Genes: ACP_RS13680
   MetaNetX MNXR461

10. phosphotransacetylase (PTAr), EC 2.3.1.8
   Acetyl-CoA + phosphate <-> Acetyl phosphate + CoA  (cytosol)
   Genes: ACP_RS02345
   MetaNetX MNXR4502

11. phosphoenolpyruvate carboxylase, reversible (PPCr), EC 4.1.1.31
   H+ + Oxaloacetate + phosphate <-> CO2 + H2O + Phosphoenolpyruvate  (cytosol)
   Genes: ACP_RS14570
   MetaNetX MNXR4381